Organism: Bos taurus

Ligands in cell-cell communication lists:
1. [this receptor]: listed by ConnectomeDB2025; inferred from the human pair; PMID 17618280
2. DAG1 (Dystroglycan 1): listed by ConnectomeDB2025; inferred from the human pair; PMID 30758284

Receptor: CELSR3